A KEGG organism pathway
Organism: Rugositalea oryzae (Prokaryotes > Bacteria > Alphaproteobacteria > Rugositalea)
The steps and any description are KEGG's general ones. This genome's genes are matched to them by orthology.

Genes:
- RHPLAN_35100: cyclophilin type peptidyl-prolyl cis-trans isomerase [K03767; EC 5.2.1.8]

Name of this pathway: Viral life cycle - HIV-1 - Rugositalea oryzae
KEGG pathway rhz03250
Class: Genetic Information Processing > Information processing in viruses
